Redox homeostasis > tocopherol biosynthesis > tocopherol cyclase (VTE1/TC)
Vaccinium macrocarpon, MapMan bin assignment (PLAZA 5.0)

Identifier: 10.6.5
Parent bin: Redox homeostasis > tocopherol biosynthesis

Genes assigned to this bin (1):
- vmacro11066
